Organism: Kaistia soli DSM 19436. Proteins placed by automatic annotation (unreviewed entries).

Sub-pathway: 3-deoxy-D-manno-octulosonate from D-ribulose 5-phosphate
Step 2 of 3: 3-deoxy-8-phosphooctulonate synthase (EC 2.5.1.55). Genes: kdsA (SAMN02745157_0229, A0A1M5PSH7)
  D-arabinose 5-phosphate + phosphoenolpyruvate + H2O = 3-deoxy-alpha-D-manno-2-octulosonate-8-phosphate + phosphate [RHEA:14053]

Pathway: 3-deoxy-D-manno-octulosonate biosynthesis (carbohydrate biosynthesis) in Kaistia soli DSM 19436.
